tRNA modification in Candidatus Babela massiliensis 673862

Genome GCF_000513475.1 (Other_Bacteria); 17 of 67 orthologous groups present.

- MiaA, tRNA A37 N6-isopentenylltransferase MiaA (COG0324; EC 2.5.1.75): BABL1_RS00755 (WP_171814722.1, 324 aa)
  adenosine(37) in tRNA + dimethylallyl diphosphate = N(6)-dimethylallyladenosine(37) in tRNA + diphosphate
- TsaB, tRNA A37 threonylcarbamoyladenosine modification protein TsaB (COG1214): BABL1_RS02585 (WP_023792004.1, 224 aa)
- TsaD, tRNA A37 threonylcarbamoyltransferase TsaD (COG0533; EC 2.3.1.234): BABL1_RS03840 (WP_023792646.1, 340 aa)
  L-threonylcarbamoyladenylate + adenosine(37) in tRNA = N(6)-L-threonylcarbamoyladenosine(37) in tRNA + AMP + H(+)
- TsaE, tRNA A37 threonylcarbamoyladenosine biosynthesis protein TsaE (COG0802): BABL1_RS02250 (WP_023791848.1, 146 aa)
- TrmD, tRNA G37 N-methylase TrmD (COG0336; EC 2.1.1.228): BABL1_RS02120 (WP_023791795.1, 438 aa)
  guanosine(37) in tRNA + S-adenosyl-L-methionine = N(1)-methylguanosine(37) in tRNA + S-adenosyl-L-homocysteine + H(+)
- MnmA, tRNA U34 2-thiouridine synthase MnmA/TrmU, contains the PP-loop ATPase domain (COG0482; EC 2.8.1.13): BABL1_RS04605 (WP_023792981.1, 356 aa), BABL1_RS04885 (WP_023793060.1, 1051 aa)
  S-sulfanyl-L-cysteinyl-[protein] + uridine(34) in tRNA + AH2 + ATP = 2-thiouridine(34) in tRNA + L-cysteinyl-[protein] + A + AMP + diphosphate + H(+)
- MnmE, tRNA U34 5-carboxymethylaminomethyl modifying GTPase MnmE/TrmE (COG0486): BABL1_RS02930 (WP_023792182.1, 459 aa)
- MnmG, tRNA U34 5-carboxymethylaminomethyl modifying enzyme MnmG/GidA (COG0445): BABL1_RS02430 (WP_023791922.1, 609 aa)
- PcnB, tRNA nucleotidyltransferase/poly(A) polymerase (COG0617; EC 2.7.7.72): BABL1_RS01145 (WP_023791304.1, 476 aa)
  a tRNA precursor + 2 CTP + ATP = a tRNA with a 3' CCA end + 3 diphosphate
- SpoU, tRNA G18 (ribose-2'-O)-methylase SpoU (COG0566; EC 2.1.1.34): BABL1_RS02410 (WP_023791911.1, 255 aa), BABL1_RS02655 (WP_023792042.1, 240 aa)
  guanosine(18) in tRNA + S-adenosyl-L-methionine = 2'-O-methylguanosine(18) in tRNA + S-adenosyl-L-homocysteine + H(+)
- TadA, tRNA(Arg) A34 adenosine deaminase TadA (COG0590; EC 3.5.4.33): BABL1_RS00955 (WP_023791237.1, 159 aa)
  adenosine(34) in tRNA + H2O + H(+) = inosine(34) in tRNA + NH4(+)
- RluF, tRNA(Tyr)-35 pseudouridylate synthase RluF (COG1187): BABL1_RS03585 (WP_023792511.1, 245 aa)
- Tgt, Queuine/archaeosine tRNA-ribosyltransferase (COG0343; EC 2.4.2.29): BABL1_RS02405 (WP_023791908.1, 376 aa)
  7-aminomethyl-7-carbaguanine + guanosine(34) in tRNA = 7-aminomethyl-7-carbaguanosine(34) in tRNA + guanine
- TilS, tRNA(Ile)-lysidine synthase TilS/MesJ or tRNA-C32 2-thiocytidine synthase TtcA (COG0037; EC 6.3.4.19;EC 2.8.1.-): BABL1_RS00930 (WP_023791228.1, 332 aa)
  cytidine(34) in tRNA(Ile2) + L-lysine + ATP = lysidine(34) in tRNA(Ile2) + AMP + diphosphate + H(+)
- TapT, tRNA-U47 aminocarboxypropyltransferase TapT (COG1187; EC:2.5.1.25): BABL1_RS03585 (WP_023792511.1, 245 aa)
  a uridine in tRNA + S-adenosyl-L-methionine = a 3-[(3S)-3-amino-3-carboxypropyl]uridine in tRNA + S-methyl-5'-thioadenosine + H(+)
- TruA, tRNA-U38,U39,U40 pseudouridine synthase TruA (COG0101; EC 5.4.99.12): BABL1_RS02890 (WP_023792166.1, 249 aa)
  uridine(38/39/40) in tRNA = pseudouridine(38/39/40) in tRNA
- TruB, tRNA-U55 pseudouridine synthase TruB (COG0130; EC 5.4.99.25): BABL1_RS00235 (WP_023790953.1, 235 aa)
  uridine(55) in tRNA = pseudouridine(55) in tRNA
Not found in this genome: DusA (COG0042), MiaB (COG0621), MiaE (COG4445), TsaC (COG0009), TcdA (COG1179), Bud32 (COG3642), Pcc1 (COG2892), Trm11 (COG1041), TrmB (COG0220), MnmC (COG4121), QueA (COG0809), QueC (COG0603), QueD (COG0720), QueE (COG0602), QueFC (COG0780), QueG (COG1600), CCA1 (COG1746), Cgi121 (COG1617), Gcd14 (COG2519), Pus10 (COG1258), SEN2 (COG1676), SelU (COG2603), Tan1 (COG1818), Thg1 (COG4021), TiaS (COG1571), TmcA (COG1444), TmcAL (COG1323), Trl1 (COG5324), Trm4 (COG0144), Trm5 (COG2520), Trm7 (COG0293), TrmA (COG2265), TrmFO (COG1206), TrmJ (COG0565), Dcm (COG0270), CmoB (COG0500), CmoM (COG2227), TrmK (COG2384), TrmL (COG0219), TrmN6 (COG4123), TrmO (COG1720), TrmR (COG4122), TrmY (COG1901), Trm1 (COG1867), Trm10 (COG2419), Trm14 (COG0116), TruD (COG0585), Tyw1 (COG0731), Tyw3 (COG1590),  (COG2117)
